Acetyl-CoA biosynthesis in Aliishimia ponticola

Class: Metabolic intermediate biosynthesis. Proteins placed by automatic annotation (unreviewed entries).

Sub-pathway: acetyl-CoA from acetate
Step 1 of 2: acetate kinase (EC 2.7.2.1). Genes: ackA (E4Z66_11015, A0A4S4NGX4)
  acetate + ATP = acetyl phosphate + ADP [RHEA:11352]
